# Nkain4
Organism: Rattus norvegicus (translated from human by orthology)
Evidence: text mining, prediction, high-throughput screens or automatic expansion of pathway diagrams; not curated as such by hand
Identifier: A0A8I5ZLZ8

Text-mined or predicted regulation:
- Transcription factors without a cited paper, each regulates transcription of Nkain4: A0A8I5ZMQ8, Egr1, Foxa1, Hnf4a, Tp53, Zfp263 [PAZAR, DoRothEA confidence D]; Myc [ENCODE-proximal]; Satb1, Srebf2 [ReMap, DoRothEA confidence D]